RNA biosynthesis > transcriptional regulation > NIN-like  transcription factor superfamily > transcription factor (NLP)
Brassica rapa, MapMan bin assignment (PLAZA 5.0)

Identifier: 15.5.6.2
Parent bin: RNA biosynthesis > transcriptional regulation > NIN-like  transcription factor superfamily

Genes assigned to this bin (17):
BraA01t00314Z, BraA01t01473Z, BraA03t11636Z, BraA03t14557Z, BraA03t15419Z, BraA04t18739Z, BraA04t18741Z, BraA05t19369Z, BraA06t24770Z, BraA06t26348Z, BraA06t27774Z, BraA07t28189Z, BraA07t29295Z, BraA07t30116Z, BraA07t31727Z, BraA08t34866Z, BraA09t37109Z
